Pathway: Mycolic acid biosynthesis - Pseudomonadaceae bacterium T75
KEGG pathway pbau00074
Organism: Pseudomonadaceae bacterium T75 (Prokaryotes > Bacteria > other Gammaproteobacteria > unclassified Pseudomonadaceae)
Projected from a reference pathway through KEGG orthologs, so not all of it need apply to this organism.
Class: Metabolism > Lipid metabolism

Reactions:
Malonyl-CoA + Acyl-carrier protein => Malonyl-[acyl-carrier protein]. Malonyl-CoA + Acyl-carrier protein <=> CoA + Malonyl-[acyl-carrier protein] (R01626, EC 2.3.1.39). Catalysed by [acyl-carrier-protein] S-malonyltransferase: fabD (OS670_19415).
Apo-[acyl-carrier protein] => Acyl-carrier protein. CoA + Apo-[acyl-carrier protein] <=> Adenosine 3',5'-bisphosphate + Acyl-carrier protein (R01625, EC 2.7.8.7). Catalysed by enterobactin synthetase component D / holo-[acyl-carrier protein] synthase: OS670_19060.

Other genes on the map:
OS670_01820: acyl carrier protein [K02078]
OS670_09800: phosphopantetheine-binding protein [K02078]
OS670_09805: acyl carrier protein [K02078]
OS670_14285: acyl carrier protein [K02078]
acpP (OS670_19425): acyl carrier protein [K02078]
